A KEGG organism pathway
Organism: Aspergillus oryzae (Eukaryotes > Fungi > Ascomycetes > Eurotiomycetes)
Genes are placed on KEGG's reference pathway by orthology. The organism may not use every step.

## Reaction sequence 1
(1) Carbamoyl phosphate + L-Ornithine => L-Citrulline. Carbamoyl phosphate + L-Ornithine <=> Orthophosphate + L-Citrulline (R01398, EC 2.1.3.3). Catalysed by ornithine carbamoyltransferase: unnamed protein product (AO090023000856).
(2) L-Citrulline + L-Aspartate => N-(L-Arginino)succinate. ATP + L-Citrulline + L-Aspartate <=> AMP + Diphosphate + N-(L-Arginino)succinate (R01954, EC 6.3.4.5). Catalysed by argininosuccinate synthase: unnamed protein product (AO090023000395).
(3) N-(L-Arginino)succinate => L-Arginine + Fumarate. N-(L-Arginino)succinate <=> Fumarate + L-Arginine (R01086, EC 4.3.2.1). Catalysed by argininosuccinate lyase: unnamed protein product (AO090020000418).

## Reaction sequence 2 (genes listed for only part of it)
(1) Ammonia => L-Glutamine. ATP + L-Glutamate + Ammonia <=> ADP + Orthophosphate + L-Glutamine (R00253, EC 6.3.1.2). Catalysed by glutamine synthetase: unnamed protein product (AO090009000269), unnamed protein product (AO090009000558), unnamed protein product (AO090011000308), unnamed protein product (AO090026000090).
(2) L-Glutamine => Carbamoyl phosphate. 2 ATP + L-Glutamine + HCO3- + H2O <=> 2 ADP + Orthophosphate + L-Glutamate + Carbamoyl phosphate (R00575, EC 6.3.5.5). Catalysed by carbamoyl-phosphate synthase large subunit: unnamed protein product (AO090011000630); carbamoyl-phosphate synthase small subunit: unnamed protein product (AO090701000214); carbamoyl-phosphate synthase / aspartate carbamoyltransferase: unnamed protein product (AO090023000483).
(3) Carbamoyl phosphate => L-Citrulline. Reaction R01398 (unnamed protein product), as in step 1 of reaction sequence 1.
(4) L-Citrulline => N-(L-Arginino)succinate. Reaction R01954 (unnamed protein product), as in step 2 of reaction sequence 1.
(5) N-(L-Arginino)succinate => L-Arginine. Reaction R01086 (unnamed protein product), as in step 3 of reaction sequence 1.
(6) L-Arginine => CO2 + Ammonia. Reaction R13308. No gene is listed for this step.

## Reaction sequence 3 (genes listed for only part of it)
(1) L-Glutamate => N-Acetyl-L-glutamate. Acetyl-CoA + L-Glutamate <=> CoA + N-Acetyl-L-glutamate (R00259, EC 2.3.1.1). Catalysed by amino-acid N-acetyltransferase: unnamed protein product (AO090026000498); glutamate N-acetyltransferase / amino-acid N-acetyltransferase: unnamed protein product (AO090701000729).
(2) N-Acetyl-L-glutamate => N-Acetyl-L-glutamate 5-phosphate. Reaction R02649. No gene is listed for this step.
(3) N-Acetyl-L-glutamate 5-phosphate => N-Acetyl-L-glutamate 5-semialdehyde. Reaction R03443. No gene is listed for this step.
(4) N-Acetyl-L-glutamate 5-semialdehyde => N-Acetylornithine. N-Acetylornithine + 2-Oxoglutarate <=> N-Acetyl-L-glutamate 5-semialdehyde + L-Glutamate (R02283, EC 2.6.1.11). Catalysed by acetylornithine aminotransferase: unnamed protein product (AO090026000394).
(5) N-Acetylornithine => L-Ornithine. N-Acetylornithine + H2O <=> Acetate + L-Ornithine (R00669, EC 3.5.1.16). Catalysed by acetylornithine deacetylase: unnamed protein product (AO090003000058), unnamed protein product (AO090166000075). Alternatively: N-Acetylornithine + L-Glutamate <=> L-Ornithine + N-Acetyl-L-glutamate (R02282, EC 2.3.1.35). Catalysed by glutamate N-acetyltransferase / amino-acid N-acetyltransferase: unnamed protein product.

## Further reactions
- N-Acetyl-L-citrulline => L-Citrulline. N-Acetyl-L-citrulline + H2O <=> Acetate + L-Citrulline (R09107, EC 3.5.1.16). Catalysed by acetylornithine deacetylase: unnamed protein product.
- L-Arginine => L-Ornithine + Urea. L-Arginine + H2O <=> L-Ornithine + Urea (R00551, EC 3.5.3.1). Catalysed by arginase: unnamed protein product (AO090003000697), unnamed protein product (AO090011000557).
- L-Glutamate <=> Ammonia. L-Glutamate + NAD+ + H2O <=> 2-Oxoglutarate + Ammonia + NADH + H+ (R00243, EC 1.4.1.2). Catalysed by glutamate dehydrogenase: unnamed protein product (AO090001000717).
- L-Glutamate <=> Ammonia. L-Glutamate + NADP+ + H2O <=> 2-Oxoglutarate + Ammonia + NADPH + H+ (R00248, EC 1.4.1.4). Catalysed by glutamate dehydrogenase (NADP+): unnamed protein product (AO090023000923).
- L-Glutamine => Ammonia. L-Glutamine + H2O <=> L-Glutamate + Ammonia (R00256, EC 6.3.5.5). Catalysed by carbamoyl-phosphate synthase large subunit: unnamed protein product; carbamoyl-phosphate synthase small subunit: unnamed protein product; carbamoyl-phosphate synthase / aspartate carbamoyltransferase: unnamed protein product.
- Urea <=> Urea-1-carboxylate. ATP + Urea + HCO3- <=> ADP + Orthophosphate + Urea-1-carboxylate (R00774, EC 6.3.4.6). Catalysed by urea/guanidine carboxylase: unnamed protein product (AO090005001159).
- Urea => Ammonia + HCO3-. Urea + 2 H2O <=> HCO3- + 2 Ammonia (R13420, EC 3.5.1.5). Catalysed by urease: unnamed protein product (AO090003000879).
- 2-Oxoglutarate => L-Glutamate. L-Alanine + 2-Oxoglutarate <=> Pyruvate + L-Glutamate (R00258, EC 2.6.1.2). Catalysed by alanine transaminase: unnamed protein product (AO090003000164).
- 2-Oxoglutarate => L-Glutamate. L-Aspartate + 2-Oxoglutarate <=> Oxaloacetate + L-Glutamate (R00355, EC 2.6.1.1). Catalysed by aspartate aminotransferase, cytoplasmic: unnamed protein product (AO090011000679), unnamed protein product (AO090012000111), unnamed protein product (AO090012000899), unnamed protein product (AO090120000135); aspartate aminotransferase, mitochondrial: unnamed protein product (AO090003001171).

## Compounds on the reference map, across all species
CO2; Ammonia; L-Glutamate; 2-Oxoglutarate; L-Aspartate; L-Arginine; L-Glutamine; L-Ornithine; Urea; Fumarate; Carbamoyl phosphate; HCO3-; L-Citrulline; N-Acetylornithine; N-Acetyl-L-glutamate; Urea-1-carboxylate; N-Acetyl-L-glutamate 5-semialdehyde; N-(L-Arginino)succinate; N-Acetyl-L-glutamate 5-phosphate; N-Acetyl-L-citrulline; LysW-L-glutamate; LysW-L-glutamyl 5-phosphate; LysW-L-glutamate 5-semialdehyde; LysW-L-ornithine

This pathway is Arginine biosynthesis - Aspergillus oryzae.
KEGG pathway aor00220
Class: Metabolism > Amino acid metabolism

## Modules complete in this genome
- Arginine biosynthesis, ornithine => arginine (M00844)

## Related pathways
- Citrate cycle (TCA cycle); Pyrimidine metabolism; Alanine, aspartate and glutamate metabolism; Arginine and proline metabolism; D-Amino acid metabolism; Nitrogen metabolism
